Organism: Quercus suber
Source: CorkoakCyc enzyme list, placed on PMN pathways by enzyme name (computationally predicted pathway/genome database)

Steps:
1. 3 H+ + (E)-4-coumaroyl-CoA + 3 malonyl-CoA => naringenin chalcone + 3 CO2 + 4 coenzyme A (EC 2.3.1.74)
   enzyme: naringenin-chalcone synthase, encoded by LOC111992239, LOC112025740, LOC112027584, LOC111996007, LOC112012479, LOC112012481, LOC112000526
2. naringenin chalcone => (2S)-naringenin (EC 5.5.1.6)
   enzyme: Chalcone isomerase, encoded by LOC111989327, LOC112019464, LOC112026241, LOC112036051, LOC112015807
3. (2S)-naringenin + dioxygen + NADPH => (2S)-eriodictyol + NADP+ + H2O (EC 1.14.14.82)
   enzyme: flavonoid 3'-monooxygenase, encoded by LOC111989710, LOC111993015, LOC111993016, LOC111993017, LOC112022175, LOC112009787, LOC112011773, LOC112035831, LOC111986572, LOC112039462, LOC112001481, LOC112001676
4. (2S)-eriodictyol + dioxygen + 2-oxoglutarate => (+)-taxifolin + CO2 + succinate (EC 1.14.11.9)
   no enzyme is linked to this step in the database
5. (+)-taxifolin + 2-oxoglutarate + dioxygen => quercetin + succinate + CO2 + H2O (EC 1.14.20.6)
   enzyme: Flavonol synthase, encoded by LOC112016899, LOC112003934, LOC112004171, LOC111990886, LOC112004877, LOC112004891, LOC112004903, LOC112004905, LOC112004906, LOC111991811, LOC111991829, LOC111991830, LOC111991834, LOC111991836, LOC112026704, LOC112030436, LOC112033039, LOC112038112, LOC112016236
6. H+ + (2S)-eriodictyol + NADPH + dioxygen => (2S)-dihydrotricetin + NADP+ + H2O (EC 1.14.13.88)
   no enzyme is linked to this step in the database
   follows step 3
7. (2S)-eriodictyol + 2-oxoglutarate + dioxygen => luteolin + succinate + CO2 + H2O (EC 1.14.11.22)
   no enzyme is linked to this step in the database
   follows step 3
8. (2S)-naringenin + 2-oxoglutarate + dioxygen => (+)-dihydrokaempferol + succinate + CO2 (EC 1.14.11.9)
   no enzyme is linked to this step in the database
   follows step 2
9. (+)-dihydrokaempferol + 2-oxoglutarate + dioxygen => kaempferol + succinate + CO2 + H2O + H+ (EC 1.14.11.23)
   enzyme: Flavonol synthase, encoded by LOC112016899, LOC112003934, LOC112004171, LOC111990886, LOC112004877, LOC112004891, LOC112004903, LOC112004905, LOC112004906, LOC111991811, LOC111991829, LOC111991830, LOC111991834, LOC111991836, LOC112026704, LOC112030436, LOC112033039, LOC112038112, LOC112016236
10. (2S)-naringenin + 2-oxoglutarate + dioxygen => apigenin + succinate + CO2 + H2O + H+ (EC 1.14.11.22)
   no enzyme is linked to this step in the database
   follows step 2

Genes (43): LOC111992239, LOC112025740, LOC112027584, LOC111996007, LOC112012479, LOC112012481, LOC112000526, LOC111989327, LOC112019464, LOC112026241, LOC112036051, LOC112015807, LOC111989710, LOC111993015, LOC111993016, LOC111993017, LOC112022175, LOC112009787, LOC112011773, LOC112035831, LOC111986572, LOC112039462, LOC112001481, LOC112001676, LOC112016899, LOC112003934, LOC112004171, LOC111990886, LOC112004877, LOC112004891, LOC112004903, LOC112004905, LOC112004906, LOC111991811, LOC111991829, LOC111991830, LOC111991834, LOC111991836, LOC112026704, LOC112030436, LOC112033039, LOC112038112, LOC112016236

This is the pathway flavonoid biosynthesis (in equisetum)

Identifier: PWY-6787
Pathway class: Flavonoid Biosynthesis
Evidence in the reference record: computational

Summary (from the reference record of this pathway):
Flavonoids are secondary metabolites formed from phenylpropanoid and fatty acid derivatives and have important functions, acting as UV-B protectors [PMID 11724379], attractors of pollinators and seed dispersers, insect feeding attractors, anti-feedants, signal molecules in legume-rhizobium bacteria interactions [PMID 3738520], and fungicides. Flavonoids have also received a lot of attention due to their effect of human health. In some plant species, flavonoids are required for fertility, but this is not the case in Arabidopsis [PMID 8672888]. Biosynthesis is thought to occur in the cytoplasm through enzymes that are associated with the endoplasmatic reticulum membranes [PMID 3321063] where the enzymes form a large, macromolecular complex [PMID 10536025]. The structure of the major flavonoids in Arabidopsis have recently been described [PMID 10514319]. Under greenhouse conditions, only kaempferol glycosides accumulate in Arabidopsis. With higher UV exposure, quercetin metabolites can be detected as well [PMID 10514319]. Most flavonoids accumulate in the vacuole, the cuticular wax and in the cell wall [PMID 10975502]. Flavonoids are secondary metabolites formed from phenylpropanoid and fatty acid derivatives and have important functions, acting as UV-B protectors [PMID 11724379], attractors of pollinators and seed dispersers, insect feeding attractors, anti-feedants, signal molecules in legume-rhizobium bacteria interactions [PMID 3738520], and fungicides. Flavonoids have also received a lot of attention due to their effect of human health. In some plant species, flavonoids are required for fertility, but this is not the case in Arabidopsis [PMID 8672888]. Biosynthesis is thought to occur in the cytoplasm through enzymes that are associated with the endoplasmic reticulum membranes [PMID 3321063] where the enzymes form a large, macromolecular complex [PMID 10536025]. The structure of the major flavonoids in Arabidopsis have recently been described [PMID 10514319]. Under greenhouse conditions, only kaempferol glycosides accumulate in Arabidopsis. With higher UV exposure, quercetin metabolites can be detected as well [PMID 10514319]. Most flavonoids accumulate in the vacuole, the cuticular wax and in the cell wall [PMID 10975502]. Flavonoids constitute a relatively diverse family of aromatic molecules that are derived from Phenylalanine and malonyl-coenzyme A (CoA; via the fatty acidic pathway). [PMID 11402179] There are six major subgroups found in most higher plants: the chalcones, flavones, flavonols, flavandiols, anthocyanins, and condensed tannins (proanthocyanidins); a seventh group, the aurones, are not ubiquitos. Isoflavonoids are found mostly in legumes but also in a small number of non-legume plants and another specialized form of flavonoids, the phlobaphenes (monomers: 3-deoxyanthocyanins), have been detected in only a few species so far. Stilbenes, closely related to flavonoids, are synthesized by yet another group of unrelated species. About this pathway Equisetum arvense L (horsetail) grows in moist areas of temperate regions. The shoot has high levels of silicate and has been traditionally used as a cleansing agent. It is also used for a wide range of medicinal uses as it has a number of secondary metabolites that are bioactive agents[PMID 21301385]. The infertile shoots posses high levels of flavonoids, caffeic esters and complex glucosides. The fertile portion or the sporophyte lacks flavonoids. The equisetum flavonoids were shown to have antioxidant, germination-inhibitory and hepatoprotective effects [PMID 20170379], [PMID 20011829]. The protoflavones; protoapigenin and protogenkwaninare are promising anticarcinogenic agents. This pathway shows the flavonoid biosynthesis in infertile shoots of horsetail. 2-oxoglutarate-dependent dioxygenases convert flavonones, like NAR or eriodictyol, to flavones, dihydroflavonols and flavonols. The expression of flavone synthase I was demonstrated for the first time to occur in a plant taxon outside of Apiaceae [PMID 21353683].
